Organism: Kalanchoe laxiflora
Source: KlaxifloraCyc enzyme list, placed on PMN pathways by enzyme name (computationally predicted pathway/genome database)

Reaction steps:
1. ammonium + L-glutamate + ATP => H+ + L-glutamine + ADP + phosphate (EC 6.3.1.2)
   enzyme: glutamine synthetase, encoded by Kalax.0144s0023, Kalax.0144s0025, Kalax.0157s0027, Kalax.0001s0236, Kalax.0169s0006, Kalax.0823s0010, Kalax.0690s0007, Kalax.0126s0064, Kalax.0251s0004, Kalax.0004s0069, Kalax.0422s0019, Kalax.0007s0090, Kalax.0408s0029, Kalax.0958s0001, Kalax.0659s0007, Kalax.0659s0010, Kalax.0030s0030

Genes (17): Kalax.0144s0023, Kalax.0144s0025, Kalax.0157s0027, Kalax.0001s0236, Kalax.0169s0006, Kalax.0823s0010, Kalax.0690s0007, Kalax.0126s0064, Kalax.0251s0004, Kalax.0004s0069, Kalax.0422s0019, Kalax.0007s0090, Kalax.0408s0029, Kalax.0958s0001, Kalax.0659s0007, Kalax.0659s0010, Kalax.0030s0030

This is the pathway L-glutamine biosynthesis I

Identifier: GLNSYN-PWY
Synonyms: L-glutamine - L-glutamate pathway
Pathway class: Ammonia Assimilation; L-glutamine Biosynthesis
Part of: ammonia assimilation cycle I
Linked pathways: L-glutamate -> L-glutamate Biosynthesis
Evidence in the reference record: experimental

Summary (from the reference record of this pathway):
In addition to be a building block for protein synthesis, glutamine, along with glutamate, asparagine, and aspartate are used to transport nitrogen through out the plant, and they represent 70% total free amino acids in Arabidopsis. Nitrogen is first assimilated from the soil into glutamine and glutamate via glutamine synthetase and glutamate synthase, and later into aspartate and asparagine via aspartate aminotransferase and asparagine synthetase. Plants have two types of glutamine synthetase isoenzymes: one located in the cytosol (GS1) and the other in the chloroplast (GS2). The Arabidopsis GS1 is encoded by a small family of five genes, whereas GS2 is encoded by a single gene. GS1 is the major form of glutamine synthetase detected in the root. In leaves, both GS1 and GS2 are abundant. GS1 is induced by sucrose. GS2 is induced by light (indeed phytochrome) and sucrose. The sucrose-inductions of GS1 and GS2 are at both mRNA and enzyme activity levels. In contrast, amino acids (aspartate, asparagine, glutamate and glutamine) were shown to have an antagonistic effect on the sucrose-induction of GS1 and GS2. Thus, the metabolic regulation of GS1 and GS2 in plant is controlled by the relative ratio of carbon versus nitrogen[PMID 10482686].
